Organism: Rynchops niger. Proteins placed by automatic annotation (unreviewed entries).

Sub-pathway: L-glutamate 5-semialdehyde from L-glutamate
Step 2 of 2: glutamate-5-semialdehyde dehydrogenase (EC 1.2.1.41); glutamate 5-kinase (EC 2.7.2.11). Genes: Aldh18a1 (RYNNIG_R10434, A0A7L1JXS6)
  L-glutamate 5-semialdehyde + phosphate + NADP(+) = L-glutamyl 5-phosphate + NADPH + H(+) [RHEA:19541]
  L-glutamate + ATP = L-glutamyl 5-phosphate + ADP [RHEA:14877]

Sub-pathway: L-glutamate 5-semialdehyde from L-ornithine
Step 1 of 1: ornithine aminotransferase (EC 2.6.1.13). Genes: Oat (RYNNIG_R14437, A0A7L1JRK3)
  a 2-oxocarboxylate + L-ornithine = L-glutamate 5-semialdehyde + an L-alpha-amino acid [RHEA:13877]
  L-ornithine + 2-oxoglutarate = L-glutamate 5-semialdehyde + L-glutamate [RHEA:25160]

Sub-pathway: L-proline from L-glutamate 5-semialdehyde
Step 1 of 1: pyrroline-5-carboxylate reductase (EC 1.5.1.2). Genes: Pycr2 (RYNNIG_R00618, A0A7L1JUV9), Pycr3 (RYNNIG_R07050, A0A7L1K5N0)
  L-proline + NAD(+) = (S)-1-pyrroline-5-carboxylate + NADH + 2 H(+) [RHEA:14105]
  L-proline + NADP(+) = (S)-1-pyrroline-5-carboxylate + NADPH + 2 H(+) [RHEA:14109]

Pathway: L-proline biosynthesis (amino-acid biosynthesis) in Rynchops niger.
